Photobacterium_phosphoreum_S49_bc44_testmultiplegenomes (TheMEMOLab/SalmonMicrobialGenomeAtlas_SMGA): Ubiquinone and other terpenoid-quinone biosynthesis
Organism: Photobacterium phosphoreum
17 reactions and 20 genes.
The model file names no subsystems; reactions are grouped by the subsystem or pathway that their identifiers have in BiGG, VMH, KEGG or MetaCyc, so a group may be only a fragment of its pathway.

- 2-Oxoglutarate + L-Tyrosine ⇌ L-Glutamate + 3-(4-Hydroxyphenyl)pyruvate in the cytosol. L tyrosine 2 oxoglutarate aminotransferase (EC 2.6.1.1, 2.6.1.5, 2.6.1.57), encoded by (Photobacterium_phosphoreum_S49_bc44__testmultiplegenomes.RAST.CDS.613 or Photobacterium_phosphoreum_S49_bc44__testmultiplegenomes.RAST.CDS.3598) or Photobacterium_phosphoreum_S49_bc44__testmultiplegenomes.RAST.CDS.847.
- Chorismate → Pyruvate + 4-Hydroxybenzoate in the cytosol. chorismate pyruvate lyase 4 hydroxybenzoate forming (EC 4.1.3.40), encoded by Photobacterium_phosphoreum_S49_bc44__testmultiplegenomes.RAST.CDS.2036.
- 4-Hydroxybenzoate + All-trans-Octaprenyl diphosphate → H+ + Diphosphate + 3-Octaprenyl-4-hydroxybenzoate in the cytosol. all trans octaprenyl diphosphate 4 hydroxybenzoate 3 octaprenyltransferase (EC 2.5.1.-, 2.5.1.39), encoded by Photobacterium_phosphoreum_S49_bc44__testmultiplegenomes.RAST.CDS.2037.
- H+ + 3-Octaprenyl-4-hydroxybenzoate → CO2 + 2-Octaprenylphenol in the cytosol. 3 octaprenyl 4 hydroxybenzoate carboxy lyase (EC 4.1.1.-), encoded by Photobacterium_phosphoreum_S49_bc44__testmultiplegenomes.RAST.CDS.1980 or Photobacterium_phosphoreum_S49_bc44__testmultiplegenomes.RAST.CDS.1979.
- H+ + O2 + Nicotinamide adenine dinucleotide phosphate - reduced + 2-Octaprenylphenol → H2O + Nicotinamide adenine dinucleotide phosphate + 2-Octaprenyl-6-hydroxyphenol in the cytosol. R04987 (EC 1.14.13.-), encoded by Photobacterium_phosphoreum_S49_bc44__testmultiplegenomes.RAST.CDS.2440.
- S-Adenosyl-L-methionine + 2-Octaprenyl-6-hydroxyphenol ⇌ H+ + S-Adenosyl-L-homocysteine + 2-Octaprenyl-6-methoxyphenol in the cytosol. S adenosyl L methionine 3 all trans octaprenylbenzene 1 2 diol 2 O methyltransferase (EC 2.1.1.222), encoded by Photobacterium_phosphoreum_S49_bc44__testmultiplegenomes.RAST.CDS.743 or Photobacterium_phosphoreum_S49_bc44__testmultiplegenomes.RAST.CDS.743.
- O2 + Nicotinamide adenine dinucleotide phosphate - reduced + 2-Octaprenyl-6-methoxyphenol → H2O + H+ + Nicotinamide adenine dinucleotide phosphate + 2-Octaprenyl-6-methoxy-1,4-benzoquinone in the cytosol. R04989 (EC 1.14.13.-), encoded by Photobacterium_phosphoreum_S49_bc44__testmultiplegenomes.RAST.CDS.2439 or Photobacterium_phosphoreum_S49_bc44__testmultiplegenomes.RAST.CDS.2438.
- S-Adenosyl-L-methionine + 2-Octaprenyl-6-methoxy-1,4-benzoquinone → H+ + S-Adenosyl-L-homocysteine + 2-Octaprenyl-3-methyl-6-methoxy-1,4-benzoquinone in the cytosol. R_rxn03397 (EC 2.1.1.201), encoded by Photobacterium_phosphoreum_S49_bc44__testmultiplegenomes.RAST.CDS.1829.
- H+ + O2 + Nicotinamide adenine dinucleotide phosphate - reduced + 2-Octaprenyl-3-methyl-6-methoxy-1,4-benzoquinone → H2O + Nicotinamide adenine dinucleotide phosphate + ocmhmxbq in the cytosol. 2 Octaprenyl 3 methyl 6 methoxy 1 4 benzoquinone NADPH2 oxygen oxidoreductase (EC 1.14.13.-), encoded by Photobacterium_phosphoreum_S49_bc44__testmultiplegenomes.RAST.CDS.2676.
- S-Adenosyl-L-methionine + ocmhmxbq ⇌ H+ + S-Adenosyl-L-homocysteine + Ubiquinone-8 in the cytosol. R05614 (EC 2.1.1.64), encoded by Photobacterium_phosphoreum_S49_bc44__testmultiplegenomes.RAST.CDS.743 or Photobacterium_phosphoreum_S49_bc44__testmultiplegenomes.RAST.CDS.743.
- 4-Hydroxybenzoate + atnodp → H+ + Diphosphate + nprnlhb in the cytosol. solanesyl diphosphate 4 hydroxybenzoate nonaprenyltransferase (EC 2.5.1.39), encoded by Photobacterium_phosphoreum_S49_bc44__testmultiplegenomes.RAST.CDS.2037.
- Chorismate ⇌ Isochorismate in the cytosol. chorismate hydroxymutase (EC 5.4.4.2, 5.4.99.6), encoded by Photobacterium_phosphoreum_S49_bc44__testmultiplegenomes.RAST.CDS.2884 or Photobacterium_phosphoreum_S49_bc44__testmultiplegenomes.RAST.CDS.2884.
- H+ + 2-Oxoglutarate + Isochorismate → CO2 + 2s5epchc in the cytosol. 2 succinyl 5 enolpyruvyl 6 hydroxy 3 cyclohexene 1 carboxylate synthase (EC 2.2.1.9), encoded by Photobacterium_phosphoreum_S49_bc44__testmultiplegenomes.RAST.CDS.2885.
- 2s5epchc → Pyruvate + 2-Succinyl-6-hydroxy-2,4-cyclohexadiene-1-carboxylate in the cytosol. 2 succinyl 6 hydroxy 2 4 cyclohexadiene 1 carboxylate synthase (EC 4.2.99.20), encoded by Photobacterium_phosphoreum_S49_bc44__testmultiplegenomes.RAST.CDS.2887 or Photobacterium_phosphoreum_S49_bc44__testmultiplegenomes.RAST.CDS.2886.
- 2-Succinyl-6-hydroxy-2,4-cyclohexadiene-1-carboxylate → H2O + O-Succinylbenzoate in the cytosol. 1R 6R 6 hydroxy 2 succinylcyclohexa 2 4 diene 1 carboxylate hydrolyase 2 succinylbenzoate forming (EC 4.2.1.113), encoded by Photobacterium_phosphoreum_S49_bc44__testmultiplegenomes.RAST.CDS.2888.
- ATP + Coenzyme A + O-Succinylbenzoate → H+ + Diphosphate + AMP + O-Succinylbenzoyl-CoA in the cytosol. O Succinylbenzoate CoA ligase AMP forming (EC 6.2.1.26), encoded by Photobacterium_phosphoreum_S49_bc44__testmultiplegenomes.RAST.CDS.2889.
- H+ + O-Succinylbenzoyl-CoA → H2O + dhnacoa in the cytosol. 4 2 carboxyphenyl 4 oxobutanoyl CoA dehydratase cyclizing (EC 4.1.3.36), encoded by Photobacterium_phosphoreum_S49_bc44__testmultiplegenomes.RAST.CDS.338.

Genes: Photobacterium_phosphoreum_S49_bc44__testmultiplegenomes.RAST.CDS.613, Photobacterium_phosphoreum_S49_bc44__testmultiplegenomes.RAST.CDS.3598, Photobacterium_phosphoreum_S49_bc44__testmultiplegenomes.RAST.CDS.847, Photobacterium_phosphoreum_S49_bc44__testmultiplegenomes.RAST.CDS.2036, Photobacterium_phosphoreum_S49_bc44__testmultiplegenomes.RAST.CDS.2884, Photobacterium_phosphoreum_S49_bc44__testmultiplegenomes.RAST.CDS.2889, Photobacterium_phosphoreum_S49_bc44__testmultiplegenomes.RAST.CDS.2888, Photobacterium_phosphoreum_S49_bc44__testmultiplegenomes.RAST.CDS.1980, Photobacterium_phosphoreum_S49_bc44__testmultiplegenomes.RAST.CDS.1979, Photobacterium_phosphoreum_S49_bc44__testmultiplegenomes.RAST.CDS.2440, Photobacterium_phosphoreum_S49_bc44__testmultiplegenomes.RAST.CDS.743, Photobacterium_phosphoreum_S49_bc44__testmultiplegenomes.RAST.CDS.2439, Photobacterium_phosphoreum_S49_bc44__testmultiplegenomes.RAST.CDS.2438, Photobacterium_phosphoreum_S49_bc44__testmultiplegenomes.RAST.CDS.1829, Photobacterium_phosphoreum_S49_bc44__testmultiplegenomes.RAST.CDS.2037, Photobacterium_phosphoreum_S49_bc44__testmultiplegenomes.RAST.CDS.2676, Photobacterium_phosphoreum_S49_bc44__testmultiplegenomes.RAST.CDS.338, Photobacterium_phosphoreum_S49_bc44__testmultiplegenomes.RAST.CDS.2885, Photobacterium_phosphoreum_S49_bc44__testmultiplegenomes.RAST.CDS.2887, Photobacterium_phosphoreum_S49_bc44__testmultiplegenomes.RAST.CDS.2886